Bacterial chemotaxis - Enterobacter roggenkampii DSM 16690
KEGG pathway ern02030
Organism: Enterobacter roggenkampii DSM 16690 (Prokaryotes > Bacteria > Enterobacteria > Enterobacter)
Genes are placed on KEGG's reference pathway by orthology. The organism may not use every step.
Class: Cellular Processes > Cell motility

Interactions and regulation (reference wiring, genes placed by orthology)
BFV67_13485 [cheA] activates BFV67_13425 [cheY], BFV67_13430 [cheB] and BFV67_15280 [cheV] by phosphorylation.
BFV67_13430 [cheB] activates and inhibits BFV67_02110 [mcp] group (BFV67_02110 [mcp], BFV67_09355 [mcp], BFV67_12670 [mcp], BFV67_18490 [mcp], BFV67_02215 [tsr], BFV67_02310 [tsr], BFV67_02860 [tsr], BFV67_10590 [tsr], BFV67_13445 [tar], BFV67_18980 [tar], BFV67_10295 [trg], BFV67_11025 [trg], BFV67_13440 [tap]) and BFV67_11410 [aer]/BFV67_18985 [aer] by demethylation.
BFV67_11410 [aer]/BFV67_18985 [aer] activates the complex of BFV67_13480 [cheW] + BFV67_13485 [cheA].
BFV67_02110 [mcp] group activates the complex of BFV67_13480 [cheW] + BFV67_13485 [cheA].
BFV67_13425 [cheY] acts indirectly on the complex of BFV67_13760 [fliN] + BFV67_13755 [fliM] + BFV67_13725 [fliG].
The complex of BFV67_13760 [fliN] + BFV67_13755 [fliM] + BFV67_13725 [fliG] acts indirectly on the complex of BFV67_13495 [motA] + motB.
BFV67_13435 [cheR] activates and inhibits BFV67_02110 [mcp] group and BFV67_11410 [aer]/BFV67_18985 [aer] by methylation.
BFV67_13420 [cheZ] inhibits BFV67_13425 [cheY] by dephosphorylation.
BFV67_13760 [fliN] inhibits BFV67_13425 [cheY] by dephosphorylation.
Maltose activates BFV67_01250 [malE].
BFV67_01250 [malE] activates BFV67_13445 [tar]/BFV67_18980 [tar].
BFV67_13445 [tar]/BFV67_18980 [tar] activates the complex of BFV67_13480 [cheW] + BFV67_13485 [cheA].
D-Ribose activates BFV67_01685 [rbsB]/BFV67_22020 [rbsB].
BFV67_01685 [rbsB]/BFV67_22020 [rbsB] activates BFV67_10295 [trg]/BFV67_11025 [trg].
BFV67_10295 [trg]/BFV67_11025 [trg] activates the complex of BFV67_13480 [cheW] + BFV67_13485 [cheA].
D-Galactose activates BFV67_14625 [mglB].
BFV67_14625 [mglB] activates BFV67_10295 [trg]/BFV67_11025 [trg].
Dipeptide activates BFV67_00920 [dppA]/BFV67_10435 [dppA]/BFV67_11470 [dppA].
BFV67_00920 [dppA]/BFV67_10435 [dppA]/BFV67_11470 [dppA] activates BFV67_13440 [tap].
BFV67_13440 [tap] activates the complex of BFV67_13480 [cheW] + BFV67_13485 [cheA].
Serine activates BFV67_02215 [tsr] group (BFV67_02215 [tsr], BFV67_02310 [tsr], BFV67_02860 [tsr], BFV67_10590 [tsr]).
BFV67_02215 [tsr] group activates the complex of BFV67_13480 [cheW] + BFV67_13485 [cheA].
L-Aspartate activates BFV67_13445 [tar]/BFV67_18980 [tar].

Genes
BFV67_02110: chemotaxis protein [K03406]
BFV67_09355: methyl-accepting chemotaxis protein II [K03406]
BFV67_12670: chemotaxis protein [K03406]
BFV67_18490: chemotaxis protein [K03406]
BFV67_02215: methyl-accepting chemotaxis protein II [K05874]
BFV67_02310: chemotaxis protein [K05874]
BFV67_02860: methyl-accepting chemotaxis protein II [K05874]
BFV67_10590: chemotaxis protein [K05874]
BFV67_13445: methyl-accepting chemotaxis protein II [K05875]
BFV67_18980: chemotaxis protein [K05875]
BFV67_10295: chemotaxis protein [K05876]
BFV67_11025: methyl-accepting chemotaxis protein [K05876]
BFV67_13440: methyl-accepting protein IV [K05877]
BFV67_11410: chemotaxis protein [K03776]
BFV67_18985: aerotaxis receptor Aer [K03776]
BFV67_01250: maltose ABC transporter substrate-binding protein MalE [K10108]
BFV67_01685: transcriptional regulator [K10439]
BFV67_22020: D-ribose ABC transporter substrate-binding protein RbsB [K10439]
BFV67_14625: methyl-galactoside ABC transporter substrate-binding protein [K10540]
BFV67_00920: peptide ABC transporter substrate-binding protein [K12368]
BFV67_10435: peptide ABC transporter substrate-binding protein [K12368]
BFV67_11470: peptide ABC transporter substrate-binding protein [K12368]
BFV67_13485: chemotaxis protein CheA [K03407; EC 2.7.13.3]
BFV67_13480: chemotaxis protein CheW [K03408]
BFV67_13425: two-component system response regulator [K03413]
BFV67_13420: protein phosphatase CheZ [K03414]
BFV67_13430: chemotaxis response regulator protein-glutamate methylesterase [K03412; EC 3.1.1.61, 3.5.1.44]
BFV67_15280: chemotaxis protein CheV [K03415]
BFV67_13435: chemotaxis protein-glutamate O-methyltransferase [K00575; EC 2.1.1.80]
BFV67_13725: flagellar motor switch protein FliG [K02410]
BFV67_13755: flagellar motor switch protein FliM [K02416]
BFV67_13760: flagellar motor switch protein FliN [K02417]
BFV67_13495: flagellar motor stator protein MotA [K02556]
motB (BFV67_13490): flagellar motor protein MotB [K02557]
